# D-Amino acid metabolism - Clostridium kluyveri DSM 555
KEGG pathway ckl00470
Organism: Clostridium kluyveri DSM 555 (Prokaryotes > Bacteria > Clostridia > Clostridium)
The steps and any description are KEGG's general ones. This genome's genes are matched to them by orthology.
Class: Metabolism > Metabolism of other amino acids

[Reactions]
  L-Alanine <=> D-Alanine (R00401, EC 5.1.1.1). Catalysed by alanine racemase: alr (CKL_3581).
  D-Alanine => D-Alanyl-D-alanine. ATP + 2 D-Alanine <=> ADP + Orthophosphate + D-Alanyl-D-alanine (R01150, EC 6.3.2.4). Catalysed by D-alanine-D-alanine ligase: ddl (CKL_2914).
  D-Glutamate => UDP-N-acetylmuramoyl-L-alanyl-D-glutamate. ATP + UDP-N-acetylmuramoyl-L-alanine + D-Glutamate <=> ADP + Orthophosphate + UDP-N-acetylmuramoyl-L-alanyl-D-glutamate (R02783, EC 6.3.2.9). Catalysed by UDP-N-acetylmuramoylalanine--D-glutamate ligase: murD (CKL_0181).
  L-Glutamate <=> D-Glutamate (R00260, EC 5.1.1.3). Catalysed by glutamate racemase: murI (CKL_0131).
  D-Cysteine => Pyruvate. D-Cysteine + H2O <=> Hydrogen sulfide + Ammonia + Pyruvate (R01874, EC 4.4.1.15). Catalysed by D-cysteine desulfhydrase: CKL_0509.
  LL-2,6-Diaminoheptanedioate <=> meso-2,6-Diaminoheptanedioate (R02735, EC 5.1.1.7). Catalysed by diaminopimelate epimerase: dapF (CKL_1203).
  meso-2,6-Diaminoheptanedioate => L-Lysine. meso-2,6-Diaminoheptanedioate <=> L-Lysine + CO2 (R00451, EC 4.1.1.20). Catalysed by diaminopimelate decarboxylase: lysA (CKL_0608).
